Thiamine diphosphate biosynthesis in Paraperlucidibaca baekdonensis

Class: Cofactor biosynthesis. Proteins placed by automatic annotation (unreviewed entries).

Sub-pathway: thiamine phosphate from 4-amino-2-methyl-5-diphosphomethylpyrimidine and 4-methyl-5-(2-phosphoethyl)-thiazole
Step 1 of 1: thiamine phosphate synthase (EC 2.5.1.3). Genes: thiE (DFR26_0008, A0A3E0H7W5)
  4-methyl-5-(2-phosphooxyethyl)-thiazole + 4-amino-2-methyl-5-(diphosphooxymethyl)pyrimidine + H(+) = thiamine phosphate + diphosphate [RHEA:22328]
  2-[(2R,5Z)-2-carboxy-4-methylthiazol-5(2H)-ylidene]ethyl phosphate + 4-amino-2-methyl-5-(diphosphooxymethyl)pyrimidine + 2 H(+) = thiamine phosphate + CO2 + diphosphate [RHEA:47844]
  2-(2-carboxy-4-methylthiazol-5-yl)ethyl phosphate + 4-amino-2-methyl-5-(diphosphooxymethyl)pyrimidine + 2 H(+) = thiamine phosphate + CO2 + diphosphate [RHEA:47848]

Sub-pathway: thiamine diphosphate from thiamine phosphate
Step 1 of 1: thiamine-phosphate kinase (EC 2.7.4.16). Genes: thiL (DFR26_0092, A0A3E0H827)
  thiamine phosphate + ATP = thiamine diphosphate + ADP [RHEA:15913]

Not placed at a step:
Member: phosphomethylpyrimidine synthase (EC 4.1.99.17). Genes: thiC (DFR26_0590, A0A3E0H9M1)
  5-amino-1-(5-phospho-beta-D-ribosyl)imidazole + S-adenosyl-L-methionine = 4-amino-2-methyl-5-(phosphooxymethyl)pyrimidine + CO + 5'-deoxyadenosine + formate + L-methionine + 3 H(+) [RHEA:24840]
Member: thiazole synthase (EC 2.8.1.10). Genes: thiG (DFR26_0407, A0A3E0H928)
  [ThiS sulfur-carrier protein]-C-terminal-Gly-aminoethanethioate + 2-iminoacetate + 1-deoxy-D-xylulose 5-phosphate = [ThiS sulfur-carrier protein]-C-terminal Gly-Gly + 2-[(2R,5Z)-2-carboxy-4-methylthiazol-5(2H)-ylidene]ethyl phosphate + 2 H2O + H(+) [RHEA:26297]
Other members. Genes: DFR26_0760 (A0A3E0HA34)
